L-histidine degradation into L-glutamate in Planomicrobium soli

Class: Amino-acid degradation. Proteins placed by automatic annotation (unreviewed entries).

Sub-pathway: L-glutamate from N-formimidoyl-L-glutamate (hydrolase route)
Step 1 of 1: formimidoylglutamase (EC 3.5.3.8). Genes: hutG (B0H99_102266, A0A2P8H5S3)
  N-formimidoyl-L-glutamate + H2O = formamide + L-glutamate [RHEA:22492]
